One subsystem of KBase model GCF_000194625.1, a genome-scale metabolic model of Archaeoglobus veneficus SNP6: 10 reactions and 6 genes.
The model file names no subsystems; reactions are grouped by the subsystem or pathway that their identifiers have in BiGG, VMH, KEGG or MetaCyc, so a group may be only a fragment of its pathway.

reaction | equation | compartment | EC | gene rule | PMID
(R)-Pantoate:NADP+ 2-oxidoreductase | NADP + Pantoate ⇌ NADPH + H+ + 2-Dehydropantoate | cytosol | 1.1.1.169 | ilvC [ARCVE_RS06950] or ARCVE_RS07375 | -
2,3-Dihydroxy-3-methylbutanoate:NADP+ oxidoreductase (isomerizing) | NADPH + H+ + ALCTT ⇌ NADP + 2,3-Dihydroxy-isovalerate | cytosol | 1.1.1.86 | ilvC [ARCVE_RS06950] | -
2,3-Dihydroxy-3-methylbutanoate hydro-lyase | 2,3-Dihydroxy-isovalerate → H2O + 3-Methyl-2-oxobutanoate | cytosol | 4.2.1.9 | ilvD [ARCVE_RS06770] | -
ATP:pantothenate 4'-phosphotransferase | ATP + PAN → ADP + H+ + 4-phosphopantothenate | cytosol | 2.7.1.33 | - | -
(R)-4'-Phosphopantothenate:L-cysteine ligase | CTP + L-Cysteine + 4-phosphopantothenate → PPi + CMP + 2 H+ + (R)-4'-Phosphopantothenoyl-L-cysteine | cytosol | 6.3.2.5 | coaBC [ARCVE_RS05360] | -
N-[(R)-4'-Phosphopantothenoyl]-L-cysteine carboxy-lyase | H+ + (R)-4'-Phosphopantothenoyl-L-cysteine → CO2 + Phosphopantetheine | cytosol | 4.1.1.36 | coaBC [ARCVE_RS05360] | -
ATP:pantetheine-4'-phosphate adenylyltransferase | ATP + Phosphopantetheine ⇌ PPi + Dephospho-CoA | cytosol | 2.7.7.3 | ARCVE_RS09425 | -
ATP:dephospho-CoA 3'-phosphotransferase | ATP + Dephospho-CoA → ADP + CoA + H+ | cytosol | 2.7.1.24 | ARCVE_RS10080 | -
[Acyl-carrier-protein] 4'-pantetheine-phosphohydrolase | 2 H+ + Phosphopantetheine + apo-ACP → H2O + ACP | cytosol | 3.1.4.14 | - | -
(R)-4'-Phosphopantothenate:L-cysteine ligase | ATP + L-Cysteine + 4-phosphopantothenate → PPi + AMP + 2 H+ + (R)-4'-Phosphopantothenoyl-L-cysteine | cytosol | 6.3.2.5, 6.3.2.51 | coaBC [ARCVE_RS05360] | -

Subsystem: Pantothenate and CoA biosynthesis